Pantothenate and CoA biosynthesis in unclassified Lachnospiraceae (metagenomic species pangenome msp_1617)
Subsystem of Gut microbiome atlas model msp_1617, a genome-scale metabolic model of unclassified Lachnospiraceae (metagenomic species pangenome msp_1617). It holds 9 reactions.
The model file names no subsystems; reactions are grouped by the subsystem or pathway that their identifiers have in BiGG, VMH, KEGG or MetaCyc, so a group may be only a fragment of its pathway.

1. 2-Acetolactate pyruvate-lyase (carboxylating) (rxn00003), EC 2.2.1.6, 4.1.3.18
   2 Pyruvate + H+ → CO2 + ALCTT  (cytosol)

2. 2,3-Dihydroxy-3-methylbutanoate:NADP+ oxidoreductase (isomerizing) (rxn02186), EC 1.1.1.86
   NADPH + H+ + ALCTT → NADP + 2,3-Dihydroxy-isovalerate  (cytosol)

3. 2,3-Dihydroxy-3-methylbutanoate hydro-lyase (rxn00898), EC 4.2.1.9
   2,3-Dihydroxy-isovalerate → H2O + 3-Methyl-2-oxobutanoate  (cytosol)

4. ATP:pantothenate 4'-phosphotransferase (rxn02128), EC 2.7.1.33, 2.7.1.34
   ATP + Pantetheine → ADP + Phosphopantetheine  (cytosol)

5. ATP:pantetheine-4'-phosphate adenylyltransferase (rxn02175), EC 2.7.7.3
   ATP + Phosphopantetheine ⇌ PPi + Dephospho-CoA  (cytosol)

6. ATP:dephospho-CoA 3'-phosphotransferase (rxn00100), EC 2.7.1.24
   ATP + Dephospho-CoA → ADP + CoA  (cytosol)

7. ATP:pantothenate 4'-phosphotransferase (rxn03047), EC 2.7.1.33
   ATP + N-Pantothenoylcysteine ⇌ ADP + (R)-4'-Phosphopantothenoyl-L-cysteine  (cytosol)

8. N-[(R)-4'-Phosphopantothenoyl]-L-cysteine carboxy-lyase (rxn02341), EC 4.1.1.36
   H+ + (R)-4'-Phosphopantothenoyl-L-cysteine → CO2 + Phosphopantetheine  (cytosol)

9. ATP:pantothenate 4'-phosphotransferase (rxn12510), EC 2.7.1.33
   ATP + PAN → ADP + 4-phosphopantothenate  (cytosol)